Gut microbiome atlas model msp_1296c: Aminobenzoate degradation
Organism: unclassified Ruminococcaceae (metagenomic species pangenome msp_1296c)
6 reactions.
The model file names no subsystems; reactions are grouped by the subsystem or pathway that their identifiers have in BiGG, VMH, KEGG or MetaCyc, so a group may be only a fragment of its pathway.

1. Benzoyl phosphate phosphohydrolase, EC 3.6.1.7
   H2O + Benzoyl phosphate -> Phosphate + 2 H+ + Benzoate  (cytosol)

2. anthranilyl-CoA,NADH:oxygen oxidoreductase (de-aromatizing), EC 1.14.13.40
   2 NADH + O2 + 2 H+ + Anthranilyl-CoA -> H2O + 2 NAD + 2-Amino-5-oxo-cyclohex-1-enecarboxy-CoA  (cytosol)

3. anthranilyl-CoA,NADH:oxygen oxidoreductase (de-aromatizing), EC 1.14.13.40
   2 NADPH + O2 + 2 H+ + Anthranilyl-CoA -> H2O + 2 NADP + 2-Amino-5-oxo-cyclohex-1-enecarboxy-CoA  (cytosol)

4. NADPH:p-benzoquinone oxidoreductase, EC 1.6.5.6, 1.6.5.2
   NADPH + H+ + Chinone -> NADP + Quinol  (cytosol)

5. Acylamide aminohydrolase, EC 3.5.1.4
   H2O + Benzamide -> NH3 + Benzoate  (cytosol)

6. 3-hydroxy-5-oxohexanoyl-CoA:acetate CoA-transferase, EC 2.8.3.8
   Acetyl-CoA + 3-Hydroxy-5-oxohexanoate <-> Acetate + 3-Hydroxy-5-oxohexanoyl-CoA  (cytosol)